IMP biosynthesis via salvage pathway in Kitasatospora griseola

Class: Purine metabolism. Proteins placed by automatic annotation (unreviewed entries).

Sub-pathway: IMP from hypoxanthine
Step 1 of 1: hypoxanthine phosphoribosyltransferase (EC 2.4.2.8). Genes: TR51_31375 (A0A0D0NVN8)
  GMP + diphosphate = guanine + 5-phospho-alpha-D-ribose 1-diphosphate [RHEA:25424]
  IMP + diphosphate = hypoxanthine + 5-phospho-alpha-D-ribose 1-diphosphate [RHEA:17973]
